A KEGG organism pathway
Organism: Plasmodium relictum (Eukaryotes > Protists > Alveolates > Apicomplexans)
Projected from a reference pathway through KEGG orthologs, so not all of it need apply to this organism.
Only part of this genome's gene assignments is listed here.

Reaction sequence 1 (genes listed for only part of it)
(1) L-Methionine => S-Adenosyl-L-methionine. Orthophosphate + Diphosphate + S-Adenosyl-L-methionine <=> ATP + L-Methionine + H2O (R00177, EC 2.5.1.6). Catalysed by S-adenosylmethionine synthetase: SAMS (PRELSG_0719800).
(2) S-Adenosyl-L-methionine => S-Adenosyl-L-homocysteine. S-Adenosyl-L-methionine + DNA cytosine <=> S-Adenosyl-L-homocysteine + 5-Methylcytosine in DNA (R04858, EC 2.1.1.37). Catalysed by DNA (cytosine-5)-methyltransferase 1: DNMT (PRELSG_0215700).
(3) S-Adenosyl-L-homocysteine => L-Homocysteine. S-Adenosyl-L-homocysteine + H2O <=> Adenosine + L-Homocysteine (R00192, EC 3.13.2.1). Catalysed by adenosylhomocysteinase: SAHH (PRELSG_1010900).
(4) L-Serine + L-Homocysteine => L-Cystathionine. Reaction R01290.

Further reactions
  Tetrahydrofolate <=> 5,10-Methylenetetrahydrofolate. 5,10-Methylenetetrahydrofolate + Glycine + H2O <=> Tetrahydrofolate + L-Serine (R00945, EC 2.1.2.1). Catalysed by glycine hydroxymethyltransferase: SHMT (PRELSG_1451700).
  Tetrahydrofolate <=> 5,10-Methylenetetrahydrofolate. [Protein]-S8-aminomethyldihydrolipoyllysine + Tetrahydrofolate <=> Dihydrolipoylprotein + 5,10-Methylenetetrahydrofolate + Ammonia (R04125, EC 2.1.2.10). Catalysed by glycine cleavage system T protein (aminomethyltransferase): GCVT (PRELSG_1105000).
  5,10-Methylenetetrahydrofolate <=> Dihydrofolate. dUMP + 5,10-Methylenetetrahydrofolate <=> Dihydrofolate + dTMP (R02101, EC 2.1.1.45). Catalysed by dihydrofolate reductase / thymidylate synthase: DHFR-TS (PRELSG_0512500).
  Dihydrofolate <=> Tetrahydrofolate. Tetrahydrofolate + NAD+ <=> Dihydrofolate + NADH + H+ (R00936, EC 1.5.1.3). Catalysed by dihydrofolate reductase / thymidylate synthase: DHFR-TS.
  Dihydrofolate <=> Tetrahydrofolate. Tetrahydrofolate + NADP+ <=> Dihydrofolate + NADPH + H+ (R00939, EC 1.5.1.3). Catalysed by dihydrofolate reductase / thymidylate synthase: DHFR-TS.
  5,10-Methenyltetrahydrofolate => Folinic acid. Folinic acid <=> 5,10-Methenyltetrahydrofolate + H2O (R02300, EC 2.1.2.10). Catalysed by glycine cleavage system T protein (aminomethyltransferase): GCVT.
  Folate => Tetrahydrofolate. Tetrahydrofolate + 2 NAD+ <=> Folate + 2 NADH + 2 H+ (R00937, EC 1.5.1.3). Catalysed by dihydrofolate reductase / thymidylate synthase: DHFR-TS.
  Folate => Tetrahydrofolate. Tetrahydrofolate + 2 NADP+ <=> Folate + 2 NADPH + 2 H+ (R00940, EC 1.5.1.3). Catalysed by dihydrofolate reductase / thymidylate synthase: DHFR-TS.
  Folate <=> Dihydrofolate. Dihydrofolate + NAD+ <=> Folate + NADH + H+ (R02235, EC 1.5.1.3). Catalysed by dihydrofolate reductase / thymidylate synthase: DHFR-TS.
  Folate <=> Dihydrofolate. Dihydrofolate + NADP+ <=> Folate + NADPH + H+ (R02236, EC 1.5.1.3). Catalysed by dihydrofolate reductase / thymidylate synthase: DHFR-TS.

Other genes on the map
  aLipDH (PRELSG_0508100): dihydrolipoyl dehydrogenase, apicoplast, putative [K00382; EC 1.8.1.4]
  LPD1 (PRELSG_1448300): dihydrolipoyl dehydrogenase, mitochondrial, putative [K00382; EC 1.8.1.4]
  GCVH (PRELSG_0930400): glycine cleavage system H protein [K02437]

This pathway is One carbon pool by folate - Plasmodium relictum.
KEGG pathway prel00670
Class: Metabolism > Metabolism of cofactors and vitamins
